# Protein biosynthesis > organelle machinery > plastidial ribosome > small ribosomal subunit proteome > component psRPS18

Organism: Eucalyptus grandis
Source: MapMan bin assignment (PLAZA 5.0)

Genes assigned to this bin (2):
- Eucgr.E01044
- Eucgr.A00291

Identifier: 17.7.2.2.18
Parent bin: Protein biosynthesis > organelle machinery > plastidial ribosome > small ribosomal subunit proteome
